Organism: Oryza sativa Kitaake
Source: MapMan bin assignment (PLAZA 5.0)

Genes assigned to this bin (1):
- OsKitaake09g108800

MapMan bin: RNA biosynthesis > RNA polymerase II-dependent transcription > transcription co-activation > TAF module shared with SAGA/TFIId complexes > component TAF10
Identifier: 15.3.4.1.4
Parent bin: RNA biosynthesis > RNA polymerase II-dependent transcription > transcription co-activation > TAF module shared with SAGA/TFIId complexes
